CDP-diacylglycerol biosynthesis in Micromonospora zingiberis

Class: Phospholipid metabolism. Proteins placed by automatic annotation (unreviewed entries).

Sub-pathway: CDP-diacylglycerol from sn-glycerol 3-phosphate
Step 3 of 3: phosphatidate cytidylyltransferase (EC 2.7.7.41). Genes: E0H26_16265 (A0A4R0GL06)
  a 1,2-diacyl-sn-glycero-3-phosphate + CTP + H(+) = a CDP-1,2-diacyl-sn-glycerol + diphosphate [RHEA:16229]
